L-lysine biosynthesis via DAP pathway in Flagellimonas meridianipacifica

Class: Amino-acid biosynthesis. Proteins placed by automatic annotation (unreviewed entries).

Sub-pathway: (S)-tetrahydrodipicolinate from L-aspartate
Step 1 of 4: aspartate kinase (EC 2.7.2.4). Genes: CLV81_1325 (A0A2T0MIA9)
  L-aspartate + ATP = 4-phospho-L-aspartate + ADP [RHEA:23776]
Step 1 of 4: aspartate kinase (EC 2.7.2.4); homoserine dehydrogenase (EC 1.1.1.3). Genes: CLV81_3796 (A0A2T0MD22)
  L-aspartate + ATP = 4-phospho-L-aspartate + ADP [RHEA:23776]
  L-homoserine + NAD(+) = L-aspartate 4-semialdehyde + NADH + H(+) [RHEA:15757]
  L-homoserine + NADP(+) = L-aspartate 4-semialdehyde + NADPH + H(+) [RHEA:15761]
Step 1 of 4: aspartate kinase (EC 2.7.2.4); homoserine dehydrogenase (EC 1.1.1.3). Genes: CLV81_1840 (A0A2T0MJR6)
  L-aspartate + ATP = 4-phospho-L-aspartate + ADP [RHEA:23776]
  L-homoserine + NADP(+) = L-aspartate 4-semialdehyde + NADPH + H(+) [RHEA:15761]
  L-homoserine + NAD(+) = L-aspartate 4-semialdehyde + NADH + H(+) [RHEA:15757]
Step 2 of 4: aspartate-semialdehyde dehydrogenase (EC 1.2.1.11). Genes: asd (CLV81_0817, A0A2T0MGW9)
  L-aspartate 4-semialdehyde + phosphate + NADP(+) = 4-phospho-L-aspartate + NADPH + H(+) [RHEA:24284]
Step 3 of 4: 4-hydroxy-tetrahydrodipicolinate synthase (EC 4.3.3.7). Genes: dapA (CLV81_2907, A0A2T0MAF2)
  L-aspartate 4-semialdehyde + pyruvate = (2S,4S)-4-hydroxy-2,3,4,5-tetrahydrodipicolinate + H2O + H(+) [RHEA:34171]
Step 4 of 4: 4-hydroxy-tetrahydrodipicolinate reductase (EC 1.17.1.8). Genes: dapB (CLV81_2612, A0A2T0M9S2)
  (S)-2,3,4,5-tetrahydrodipicolinate + NAD(+) + H2O = (2S,4S)-4-hydroxy-2,3,4,5-tetrahydrodipicolinate + NADH + H(+) [RHEA:35323]
  (S)-2,3,4,5-tetrahydrodipicolinate + NADP(+) + H2O = (2S,4S)-4-hydroxy-2,3,4,5-tetrahydrodipicolinate + NADPH + H(+) [RHEA:35331]

Sub-pathway: DL-2,6-diaminopimelate from LL-2,6-diaminopimelate
Step 1 of 1: diaminopimelate epimerase (EC 5.1.1.7). Genes: dapF (CLV81_2884, A0A2T0MAG5)
  (2S,6S)-2,6-diaminopimelate = meso-2,6-diaminopimelate [RHEA:15393]

Sub-pathway: L-lysine from DL-2,6-diaminopimelate
Step 1 of 1: diaminopimelate decarboxylase (EC 4.1.1.20). Genes: lysA (CLV81_2485, A0A2T0M9D6)
  meso-2,6-diaminopimelate + H(+) = L-lysine + CO2 [RHEA:15101]
